Organism: Trogon melanurus. Proteins placed by automatic annotation (unreviewed entries).

Sub-pathway: acetoacetate and fumarate from L-phenylalanine
Step 1 of 6: phenylalanine 4-monooxygenase (EC 1.14.16.1). Genes: Pah (TROMEL_R01151, A0A7L0EID1)
  (6R)-L-erythro-5,6,7,8-tetrahydrobiopterin + L-phenylalanine + O2 = (4aS,6R)-4a-hydroxy-L-erythro-5,6,7,8-tetrahydrobiopterin + L-tyrosine [RHEA:20273]
Step 2 of 6: tyrosine transaminase (EC 2.6.1.5); aromatic-amino-acid transaminase (EC 2.6.1.57). Genes: Tat (TROMEL_R08139, A0A7L0ELH1)
  L-tyrosine + 2-oxoglutarate = 3-(4-hydroxyphenyl)pyruvate + L-glutamate [RHEA:15093]
Step 4 of 6: homogentisate 1,2-dioxygenase (EC 1.13.11.5). Genes: Hgd (TROMEL_R11639, A0A7L0ER82)
  homogentisate + O2 = 4-maleylacetoacetate + H(+) [RHEA:15449]
Step 5 of 6: maleylacetoacetate isomerase (EC 5.2.1.2); glutathione transferase (EC 2.5.1.18). Genes: Gstz1 (TROMEL_R02342, A0A7L0E6C3)
  4-maleylacetoacetate = 4-fumarylacetoacetate [RHEA:14817]
  RX + glutathione = an S-substituted glutathione + a halide anion + H(+) [RHEA:16437]
Step 6 of 6: fumarylacetoacetase (EC 3.7.1.2). Genes: Fah (TROMEL_R07523, A0A7L0DRU5)
  4-fumarylacetoacetate + H2O = acetoacetate + fumarate + H(+) [RHEA:10244]

Pathway: L-phenylalanine degradation (amino-acid degradation) in Trogon melanurus.
